A KEGG organism pathway
Organism: Paenibacillus spongiae (Prokaryotes > Bacteria > Bacilli > Paenibacillus)
Derived from the reference map by orthology, which does not show that the pathway is active here.

[Reactions]
  trans,trans-Farnesyl diphosphate => Presqualene diphosphate. 2 trans,trans-Farnesyl diphosphate <=> Diphosphate + Presqualene diphosphate (R00702, EC 2.5.1.21). Catalysed by farnesyl-diphosphate farnesyltransferase: L1F29_13970.
  Presqualene diphosphate => Squalene. Presqualene diphosphate + NADPH + H+ <=> Diphosphate + Squalene + NADP+ (R02872, EC 2.5.1.21). Catalysed by farnesyl-diphosphate farnesyltransferase: L1F29_13970.

This pathway is Sesquiterpenoid and triterpenoid biosynthesis - Paenibacillus spongiae.
KEGG pathway pspn00909
Class: Metabolism > Metabolism of terpenoids and polyketides
